Glycolysis / Gluconeogenesis - Streptomyces tendae
KEGG pathway stee00010
Organism: Streptomyces tendae (Prokaryotes > Bacteria > Actinomycetota > Streptomyces)
Derived from the reference map by orthology, which does not show that the pathway is active here.
Only part of this genome's gene assignments is listed here.
Class: Metabolism > Carbohydrate metabolism

[Gluconeogenesis, oxaloacetate => fructose-6P (module M00003, complete in this genome)]
1. Oxaloacetate => Phosphoenolpyruvate. GTP + Oxaloacetate <=> GDP + Phosphoenolpyruvate + CO2 (R00431, EC 4.1.1.32). Catalysed by phosphoenolpyruvate carboxykinase (GTP): F3L20_04610. Alternatively: ITP + Oxaloacetate <=> IDP + Phosphoenolpyruvate + CO2 (R00726, EC 4.1.1.32). Catalysed by phosphoenolpyruvate carboxykinase (GTP): F3L20_04610.
2. Phosphoenolpyruvate <=> 2-Phospho-D-glycerate. Reaction R00658.
3. 2-Phospho-D-glycerate <=> 3-Phospho-D-glycerate (R01518, EC 5.4.2.11). Catalysed by 2,3-bisphosphoglycerate-dependent phosphoglycerate mutase: F3L20_30225.
4. 3-Phospho-D-glycerate <=> 3-Phospho-D-glyceroyl phosphate. Reaction R01512.
5. 3-Phospho-D-glyceroyl phosphate <=> D-Glyceraldehyde 3-phosphate. D-Glyceraldehyde 3-phosphate + Orthophosphate + NAD+ <=> 3-Phospho-D-glyceroyl phosphate + NADH + H+ (R01061, EC 1.2.1.12). Catalysed by glyceraldehyde 3-phosphate dehydrogenase (phosphorylating): gap (F3L20_23295).
6. D-Glyceraldehyde 3-phosphate <=> Glycerone phosphate. Reaction R01015.
7. Glycerone phosphate + D-Glyceraldehyde 3-phosphate <=> D-Fructose 1,6-bisphosphate. D-Fructose 1,6-bisphosphate <=> Glycerone phosphate + D-Glyceraldehyde 3-phosphate (R01068, EC 4.1.2.13). Catalysed by fructose-bisphosphate aldolase, class II: fbaA (F3L20_01115).
8. D-Fructose 1,6-bisphosphate => D-Fructose 6-phosphate. D-Fructose 1,6-bisphosphate + H2O <=> D-Fructose 6-phosphate + Orthophosphate (R00762, EC 3.1.3.11). Catalysed by fructose-1,6-bisphosphatase II: glpX (F3L20_04915).

[Glycolysis (Embden-Meyerhof pathway), glucose => pyruvate (module M00001, partly present)]
1. alpha-D-Glucose => alpha-D-Glucose 6-phosphate. ATP + alpha-D-Glucose <=> ADP + alpha-D-Glucose 6-phosphate (R01786, EC 2.7.1.2). Catalysed by glucokinase: F3L20_13420, F3L20_13605, F3L20_22525, F3L20_24205, F3L20_30050.
2. alpha-D-Glucose 6-phosphate <=> D-Fructose 6-phosphate. Reaction R13199.
3. D-Fructose 6-phosphate => D-Fructose 1,6-bisphosphate. ATP + D-Fructose 6-phosphate <=> ADP + D-Fructose 1,6-bisphosphate (R00756, EC 2.7.1.11). Catalysed by ATP-dependent phosphofructokinase / diphosphate-dependent phosphofructokinase: F3L20_06405, F3L20_23000, F3L20_24170.
4. D-Fructose 1,6-bisphosphate <=> Glycerone phosphate + D-Glyceraldehyde 3-phosphate. Reaction R01068 (fbaA), as in step 7 of module M00003.
5. Glycerone phosphate <=> D-Glyceraldehyde 3-phosphate. Reaction R01015.
6. D-Glyceraldehyde 3-phosphate <=> 3-Phospho-D-glyceroyl phosphate. Reaction R01061 (gap), as in step 5 of module M00003.
7. 3-Phospho-D-glyceroyl phosphate <=> 3-Phospho-D-glycerate. Reaction R01512.
8. 3-Phospho-D-glycerate <=> 2-Phospho-D-glycerate. Reaction R01518 (F3L20_30225), as in step 3 of module M00003.
9. 2-Phospho-D-glycerate <=> Phosphoenolpyruvate. Reaction R00658.
10. Phosphoenolpyruvate => Pyruvate. ATP + Pyruvate <=> ADP + Phosphoenolpyruvate (R00200, EC 2.7.1.40). Catalysed by pyruvate kinase: pyk (F3L20_06390), pyk (F3L20_23650).

[Further reactions]
* Pyruvate <=> Acetyl-CoA. 2 Reduced ferredoxin + Acetyl-CoA + CO2 + 2 H+ <=> 2 Oxidized ferredoxin + Pyruvate + CoA (R01196, EC 1.2.7.11). Catalysed by 2-oxoglutarate/2-oxoacid ferredoxin oxidoreductase subunit alpha: F3L20_03020; 2-oxoglutarate/2-oxoacid ferredoxin oxidoreductase subunit beta: F3L20_03015.
* Pyruvate + Thiamin diphosphate => 2-(alpha-Hydroxyethyl)thiamine diphosphate. Pyruvate + Thiamin diphosphate <=> 2-(alpha-Hydroxyethyl)thiamine diphosphate + CO2 (R00014, EC 1.2.4.1). Catalysed by pyruvate dehydrogenase E1 component: aceE (F3L20_24465), aceE (F3L20_25375).
* 2-(alpha-Hydroxyethyl)thiamine diphosphate + Enzyme N6-(lipoyl)lysine <=> [Dihydrolipoyllysine-residue acetyltransferase] S-acetyldihydrolipoyllysine + Thiamin diphosphate (R03270, EC 1.2.4.1). Catalysed by pyruvate dehydrogenase E1 component: aceE.
* Enzyme N6-(dihydrolipoyl)lysine <=> Enzyme N6-(lipoyl)lysine. Enzyme N6-(dihydrolipoyl)lysine + NAD+ <=> Enzyme N6-(lipoyl)lysine + NADH + H+ (R07618, EC 1.8.1.4). Catalysed by dihydrolipoyl dehydrogenase: lpdA (F3L20_24450).
* alpha-D-Glucose <=> beta-D-Glucose (R01602, EC 5.1.3.3). Catalysed by aldose 1-epimerase: F3L20_01105, F3L20_25505, F3L20_25580.
* beta-D-Glucose => beta-D-Glucose 6-phosphate. ATP + beta-D-Glucose <=> ADP + beta-D-Glucose 6-phosphate (R01600, EC 2.7.1.2). Catalysed by glucokinase: F3L20_13420, F3L20_13605, F3L20_22525, F3L20_24205, F3L20_30050.
* D-Fructose 6-phosphate <=> D-Fructose 1,6-bisphosphate. Diphosphate + D-Fructose 6-phosphate <=> Orthophosphate + D-Fructose 1,6-bisphosphate (R00764, EC 2.7.1.90). Catalysed by ATP-dependent phosphofructokinase / diphosphate-dependent phosphofructokinase: F3L20_06405, F3L20_23000, F3L20_24170.
* Pyruvate <=> Phosphoenolpyruvate. ATP + Pyruvate + Orthophosphate <=> AMP + Phosphoenolpyruvate + Diphosphate (R00206, EC 2.7.9.1). Catalysed by pyruvate, orthophosphate dikinase: F3L20_25880.
* Acetate => Acetyl-CoA. ATP + Acetate + CoA <=> AMP + Diphosphate + Acetyl-CoA (R00235, EC 6.2.1.1). Catalysed by acetyl-CoA synthetase: acs (F3L20_01475), F3L20_13130.
* Acetaldehyde <=> Acetate. Acetaldehyde + NAD+ + H2O <=> Acetate + NADH + H+ (R00710, EC 1.2.1.3). Catalysed by aldehyde dehydrogenase (NAD+): F3L20_01750, F3L20_04395, F3L20_09300, F3L20_32185, F3L20_33550.
* Ethanol <=> Acetaldehyde. Ethanol + NADP+ <=> Acetaldehyde + NADPH + H+ (R00746, EC 1.1.1.2). Catalysed by alcohol dehydrogenase (NADP+): F3L20_04510, F3L20_19180.
* Ethanol <=> Acetaldehyde. Ethanol + NAD+ <=> Acetaldehyde + NADH + H+ (R00754, EC 1.1.1.1). Catalysed by alcohol dehydrogenase: F3L20_16855; S-(hydroxymethyl)glutathione dehydrogenase / alcohol dehydrogenase: F3L20_09305; alcohol dehydrogenase, propanol-preferring: F3L20_31915.
* D-Glucose 1-phosphate <=> alpha-D-Glucose 6-phosphate (R00959, EC 5.4.2.2). Catalysed by phosphoglucomutase: F3L20_21045.

[Modules complete in this genome]
* Glycolysis, core module involving three-carbon compounds (M00002)
* Gluconeogenesis, oxaloacetate => fructose-6P (M00003)
